AMP biosynthesis via de novo pathway in Roseovarius nubinhibens ISM

Class: Purine metabolism. Proteins placed by automatic annotation (unreviewed entries).

Sub-pathway: AMP from IMP
Step 1 of 2: adenylosuccinate synthase (EC 6.3.4.4). Genes: purA (ISM_00205, A3SH33)
  IMP + L-aspartate + GTP = N(6)-(1,2-dicarboxyethyl)-AMP + GDP + phosphate + 2 H(+) [RHEA:15753]
Step 2 of 2: adenylosuccinate lyase (EC 4.3.2.2). Genes: ISM_11355 (A3SRF8)
  (2S)-2-[5-amino-1-(5-phospho-beta-D-ribosyl)imidazole-4-carboxamido]succinate = 5-amino-1-(5-phospho-beta-D-ribosyl)imidazole-4-carboxamide + fumarate [RHEA:23920]
  N(6)-(1,2-dicarboxyethyl)-AMP = fumarate + AMP [RHEA:16853]

Not placed at a step:
Other members. Genes: ISM_06220 (A3SKI6)
